Protein modification > phosphorylation > TKL protein kinase superfamily > protein kinase (LRR-XIV)
Arabidopsis thaliana, MapMan bin assignment (MapMan store resource 532)

Identifier: 18.4.1.14
Parent bin: Protein modification > phosphorylation > TKL protein kinase superfamily

Genes assigned to this bin (2):
- AT2G16250 (Leucine-rich repeat protein kinase family protein)
- AT4G39270 (Leucine-rich repeat protein kinase family protein)
